Chorismate biosynthesis in Corticimicrobacter populi

Class: Metabolic intermediate biosynthesis. Proteins placed by automatic annotation (unreviewed entries).

Sub-pathway: chorismate from D-erythrose 4-phosphate and phosphoenolpyruvate
Step 1 of 7: 3-deoxy-7-phosphoheptulonate synthase (EC 2.5.1.54). Genes: DD235_08625 (A0A2V1K0R2), DD235_02730 (A0A2V1K607)
  D-erythrose 4-phosphate + phosphoenolpyruvate + H2O = 7-phospho-2-dehydro-3-deoxy-D-arabino-heptonate + phosphate [RHEA:14717]
Step 2 of 7: 3-dehydroquinate synthase (EC 4.2.3.4); shikimate kinase (EC 2.7.1.71). Genes: aroK (DD235_13480, A0A2V1JYX2)
  7-phospho-2-dehydro-3-deoxy-D-arabino-heptonate = 3-dehydroquinate + phosphate [RHEA:21968]
  shikimate + ATP = 3-phosphoshikimate + ADP + H(+) [RHEA:13121]
Step 3 of 7: 3-dehydroquinate dehydratase (EC 4.2.1.10). Genes: aroQ (DD235_12975, A0A2V1JVZ0)
  3-dehydroquinate = 3-dehydroshikimate + H2O [RHEA:21096]
Step 4 of 7: shikimate dehydrogenase (NADP(+)) (EC 1.1.1.25). Genes: aroE (DD235_12925, A0A2V1JVX7)
  shikimate + NADP(+) = 3-dehydroshikimate + NADPH + H(+) [RHEA:17737]
Step 6 of 7: 3-phosphoshikimate 1-carboxyvinyltransferase (EC 2.5.1.19). Genes: aroA (DD235_08475, A0A2V1JZX3)
  3-phosphoshikimate + phosphoenolpyruvate = 5-O-(1-carboxyvinyl)-3-phosphoshikimate + phosphate [RHEA:21256]
Step 7 of 7: chorismate synthase (EC 4.2.3.5). Genes: aroC (DD235_09445, A0A2V1K0K9)
  5-O-(1-carboxyvinyl)-3-phosphoshikimate = chorismate + phosphate [RHEA:21020]
